L-cysteine biosynthesis in Chauna torquata

Class: Amino-acid biosynthesis. Proteins placed by automatic annotation (unreviewed entries).

Sub-pathway: L-cysteine from L-homocysteine and L-serine
Step 2 of 2: cystathionine gamma-lyase (EC 4.4.1.1); homocysteine desulfhydrase (EC 4.4.1.2). Genes: Cth (CHATOR_R12789, A0A7L0K042)
  L,L-cystathionine + H2O = 2-oxobutanoate + L-cysteine + NH4(+) [RHEA:14005]
  L-cysteine + H2O = hydrogen sulfide + pyruvate + NH4(+) + H(+) [RHEA:24931]
  L-homocysteine + H2O = 2-oxobutanoate + hydrogen sulfide + NH4(+) + H(+) [RHEA:14501]
  L-homoserine = 2-oxobutanoate + NH4(+) [RHEA:24923]
  L-selenocystathionine + H2O = L-selenocysteine + 2-oxobutanoate + NH4(+) [RHEA:31151]
